Organism: Magnolia biondii
Source: MapMan bin assignment (PLAZA 5.0)

Genes assigned to this bin (2):
- MBI16_g00838_MAGBIO
- MBI15_g00655_MAGBIO

MapMan bin: Protein biosynthesis > ribosome biogenesis > small ribosomal subunit (SSU) > SSU processome > pre-40S ribosomal subunit nuclear assembly > UtpB module > assembly factor (UTP21)
Identifier: 17.1.3.2.1.3.2
Parent bin: Protein biosynthesis > ribosome biogenesis > small ribosomal subunit (SSU) > SSU processome > pre-40S ribosomal subunit nuclear assembly > UtpB module
